Organism: Spirodela polyrhiza
Source: MapMan bin assignment (MapMan store resource 545)

Phosphatidate phosphatase (1):
spipo6g0068900

Monogalactosyldiacylglycerol synthase (2):
spipo12g0049000, spipo0g0074800

Digalactosyldiacylglycerol synthase (2):
spipo4g0108300, spipo5g0066700

Galactosyltransferase (1):
spipo27g0011300

Plastidial UDP-glucose pyrophosphorylase (1):
spipo23g0039100

UDP-sulfoquinovose synthase (1):
spipo3g0018400

UDP-sulfoquinovose:DAG sulfoquinovosyltransferase (1):
spipo23g0004800

MapMan bin: Lipid metabolism > galactolipid and sulfolipid biosynthesis
Identifier: 5.3
Parent bin: Lipid metabolism
Child terms with annotated genes: Lipid metabolism > galactolipid and sulfolipid biosynthesis > phosphatidate phosphatase (1); Lipid metabolism > galactolipid and sulfolipid biosynthesis > monogalactosyldiacylglycerol synthase (MGD) (2); Lipid metabolism > galactolipid and sulfolipid biosynthesis > digalactosyldiacylglycerol synthase (DGD) (2); Lipid metabolism > galactolipid and sulfolipid biosynthesis > galactolipid galactosyltransferase (SFR2) (1); Lipid metabolism > galactolipid and sulfolipid biosynthesis > plastidial UDP-glucose pyrophosphorylase (UGP) (1); Lipid metabolism > galactolipid and sulfolipid biosynthesis > UDP-sulfoquinovose synthase (SQD1) (1); Lipid metabolism > galactolipid and sulfolipid biosynthesis > UDP-sulfoquinovose:DAG sulfoquinovosyltransferase (SQD2) (1)
